Pathway: Protein export - Shewanella litorisediminis
KEGG pathway slit03060
Organism: Shewanella litorisediminis (Prokaryotes > Bacteria > other Gammaproteobacteria > Shewanella)
The steps and any description are KEGG's general ones. This genome's genes are matched to them by orthology.
Class: Genetic Information Processing > Folding, sorting and degradation

## Genes
secY (JQC75_01115): preprotein translocase subunit SecY [K03076]
secE (JQC75_00950): preprotein translocase subunit SecE [K03073]
secG (JQC75_04575): preprotein translocase subunit SecG [K03075]
secD (JQC75_11225): protein translocase subunit SecD [K03072]
secD (JQC75_12965): protein translocase subunit SecD [K03072]
secF (JQC75_11220): protein translocase subunit SecF [K03074]
secF (JQC75_12960): protein translocase subunit SecF [K03074]
yajC (JQC75_11230): preprotein translocase subunit YajC [K03210]
yidC (JQC75_18855): membrane protein insertase YidC [K03217]
secA (JQC75_01710): preprotein translocase subunit SecA [K03070; EC 7.4.2.8]
secB (JQC75_00275): protein-export chaperone SecB [K03071]
ffh (JQC75_04210): signal recognition particle protein [K03106; EC 3.6.5.4]
ffs (JQC75_06130): signal recognition particle sRNA small type [K01983]
ftsY (JQC75_17830): signal recognition particle-docking protein FtsY [K03110]
tatA (JQC75_16405): Sec-independent protein translocase subunit TatA [K03116]
tatB (JQC75_16410): Sec-independent protein translocase subunit TatB [K03117]
tatC (JQC75_16415): twin-arginine translocase subunit TatC [K03118]
lepB (JQC75_04165): signal peptidase I [K03100; EC 3.4.21.89]
lspA (JQC75_04395): signal peptidase II [K03101; EC 3.4.23.36]
